Pyrimidine metabolism in Lactobacillus sharpeae JCM 1186 DSM 20505
Subsystem of EMBL GEMs Lactobacillus sharpeae JCM 1186 DSM 20505, a genome-scale metabolic model of Lactobacillus sharpeae JCM 1186 DSM 20505. It holds 4 reactions and 3 genes.
The model file names no subsystems; reactions are grouped by the subsystem or pathway that their identifiers have in BiGG, VMH, KEGG or MetaCyc, so a group may be only a fragment of its pathway.

reaction | equation | compartment | EC | gene rule | PMID
DCMP deaminase | DCMP + H+ + H2O <-> DUMP + Ammonium | cytosol | 3.5.4.12 | WP_054676675.1 | -
Pyrimidine-nucleoside phosphorylase (cytosine) | Cytosine + Alpha-D-Ribose 1-phosphate -> Cytidine + Phosphate | cytosol | 2.4.2.2 | WP_056975486.1 | -
ITP:cytidine 5'-phosphotransferase | Cytidine + ITP -> CMP + H+ + IDP | cytosol | 2.7.1.48 | WP_054677566.1 | -
Uridine kinase (ITP:Uridine) | ITP + Uridine -> H+ + IDP + UMP | cytosol | 2.7.1.48 | WP_054677566.1 | -